Organism: Ophiocordyceps sinensis. Proteins placed by automatic annotation (unreviewed entries).

Sub-pathway: phosphatidylglycerol from CDP-diacylglycerol
Step 1 of 2: CDP-diacylglycerol--glycerol-3-phosphate 1-phosphatidyltransferase (EC 2.7.8.5). Genes: G6O67_006671 (A0A8H4PN61)
  a CDP-1,2-diacyl-sn-glycerol + sn-glycerol 3-phosphate = a 1,2-diacyl-sn-glycero-3-phospho-(1'-sn-glycero-3'-phosphate) + CMP + H(+) [RHEA:12593]

Pathway: phosphatidylglycerol biosynthesis (phospholipid metabolism) in Ophiocordyceps sinensis.
